Coenzyme A biosynthesis in Paracoccus halophilus

Class: Cofactor biosynthesis. Proteins placed by automatic annotation (unreviewed entries).

Sub-pathway: CoA from (R)-pantothenate
Step 1 of 5: pantothenate kinase (EC 2.7.1.33). Genes: coaX (IT41_09675, A0A099F365)
  (R)-pantothenate + ATP = (R)-4'-phosphopantothenate + ADP + H(+) [RHEA:16373]
Step 3 of 5: phosphopantothenoylcysteine decarboxylase (EC 4.1.1.36); phosphopantothenate--cysteine ligase (CTP) (EC 6.3.2.5). Genes: coaBC (IT41_13090, A0A099EZ37)
  N-[(R)-4-phosphopantothenoyl]-L-cysteine + H(+) = (R)-4'-phosphopantetheine + CO2 [RHEA:16793]
  (R)-4'-phosphopantothenate + L-cysteine + CTP = N-[(R)-4-phosphopantothenoyl]-L-cysteine + CMP + diphosphate + H(+) [RHEA:19397]
Step 4 of 5: pantetheine-phosphate adenylyltransferase (EC 2.7.7.3). Genes: coaD (IT41_11390, A0A099F1G9)
  (R)-4'-phosphopantetheine + ATP + H(+) = 3'-dephospho-CoA + diphosphate [RHEA:19801]
Step 5 of 5: dephospho-CoA kinase (EC 2.7.1.24). Genes: coaE (IT41_05745, A0A099F606)
  3'-dephospho-CoA + ATP = ADP + CoA + H(+) [RHEA:18245]
